Histidine biosynthesis in Anaerolinea thermophila UNI-1

Genome GCF_000199675.1 (Chloroflexota); 11 of 11 orthologous groups present.

- PrsA, Phosphoribosylpyrophosphate synthetase (COG0462; EC 2.7.6.1): ANT_RS06330 (WP_041454768.1, 328 aa)
- HisG, ATP phosphoribosyltransferase (COG0040; EC 2.4.2.17): ANT_RS11860 (WP_049784903.1, 338 aa)
- HisI2, Phosphoribosyl-ATP pyrophosphohydrolase (COG0140; EC 3.6.1.31): ANT_RS17715 (WP_013560760.1, 95 aa)
- HisI1, Phosphoribosyl-AMP cyclohydrolase (COG0139; EC 3.5.4.19): ANT_RS17720 (WP_013560761.1, 105 aa)
- HisA, Phosphoribosylformimino-5-aminoimidazole carboxamide ribonucleotide (ProFAR) isomerase (COG0106; EC 5.3.1.16): ANT_RS11835 (WP_013560763.1, 248 aa)
- HisF, Imidazole glycerol-phosphate, synthase subunit (COG0107; EC 4.3.2.10): ANT_RS11830 (WP_013560762.1, 259 aa)
- HisH, Imidazole glycerol-phosphate synthase, glutamine amidotransferase subunit (COG0118; EC 4.3.2.10): ANT_RS11840 (WP_013560764.1, 202 aa)
- HisB2, Imidazole glycerol-phosphate dehydratase (COG0131; EC 4.2.1.19): ANT_RS17890 (WP_013560765.1, 380 aa)
- HisB1/GmhB, Histidinol phosphatase, HAD superfamily (COG0241; EC 3.1.3.15): ANT_RS10000 (WP_013560397.1, 186 aa)
- HIS2, Histidinol phosphatase, PHP family (COG1387; EC 3.1.3.15): ANT_RS12730 (WP_013560935.1, 581 aa)
- HisD, Histidinol dehydrogenase (COG0141; EC 1.1.1.23): ANT_RS11855 (WP_013560767.1, 440 aa)
